AGORA2 Corynebacterium phoceense DSM 100570: Fructose and mannose metabolism
Organism: Corynebacterium phoceense DSM 100570
5 reactions and 5 genes.

reaction | equation | compartment | EC | gene rule | PMID
D-Fructose 1-Phosphate D-Glyceraldehyde-3-Phosphate-Lyase | D-Fructose 1-phosphate <=> Dihydroxyacetone phosphate + D-Glyceraldehyde | cytosol | 4.1.2.13 | fbaA | -
Hexokinase (D-Mannose:ATP) | ATP + D-Mannose => ADP + H+ + D-Mannose 6-phosphate | cytosol | 2.7.1.1, 2.7.1.7 | - | -
Mannose-6-Phosphate Isomerase | D-Mannose 6-phosphate <=> D-Fructose 6-phosphate | cytosol | 5.3.1.8 | manA | -
Phosphomannomutase | D-Mannose 1-phosphate <=> D-Mannose 6-phosphate | cytosol | 5.4.2.8 | BN9444_RS02125 or BN9444_RS04365 | -
Hexokinase (D-Fructose:ATP) | ATP + D-Fructose => ADP + D-Fructose 6-phosphate + H+ | cytosol | 2.7.1.1, 2.7.1.4 | BN9444_RS00385 | -